Transport, Outer Membrane in Polaribacter vadi LPB0003
Subsystem of EMBL GEMs Polaribacter vadi LPB0003, a genome-scale metabolic model of Polaribacter vadi LPB0003. It holds 12 reactions and 4 genes.
The model file names no subsystems; reactions are grouped by the subsystem or pathway that their identifiers have in BiGG, VMH, KEGG or MetaCyc, so a group may be only a fragment of its pathway.

reaction | equation | compartment | EC | gene rule | PMID
3_4DHBZt2: 3,4DHBZt2 | 3,4-Dihydroxybenzoate [extracellular space] <=> 3,4-Dihydroxybenzoate [periplasm] | several | - | WP_065319114.1 | -
3MBtex: 3-methylbutanoic acid transport via diffusion (extracellular to periplasm) | 3-Methylbutanoic acid [extracellular space] <=> 3-Methylbutanoic acid [periplasm] | several | - | WP_065318221.1 or WP_065320092.1 | -
3OXOADPt_ex: 3OXOADPt LPAREN ex RPAREN | 3-Oxoadipate [extracellular space] <=> 3-Oxoadipate [periplasm] | several | - | - | -
ASO4tex: Arsenate transporter (extracellular to periplasm) | Arsenate [extracellular space] <=> Arsenate [periplasm] | several | - | WP_065318221.1 or WP_065320092.1 | -
CATECHOLtex: Catechol transport via diffusion  extracellular to periplasm | Catechol [extracellular space] <=> Catechol [periplasm] | several | - | - | -
GUAtex: Guanine transport via diffusion (extracellular to periplasm) | Guanine [extracellular space] <=> Guanine [periplasm] | several | - | WP_065318221.1 or WP_065320092.1 | -
HPAtex: 4-hydroxyphenylacetate transport via diffusion (extracellular to periplasm) | 4-Hydroxyphenylacetate [extracellular space] <=> 4-Hydroxyphenylacetate [periplasm] | several | - | WP_065319489.1 | -
IBTtex: Isobutyrate transport via diffusion (extracellular to periplasm) | Isobutyrate [extracellular space] <=> Isobutyrate [periplasm] | several | - | WP_065318221.1 or WP_065320092.1 | -
K2L4Atex: KDO(2)-lipid IV A transport via vector (periplasm to extracellular) | KDO(2)-lipid IV(A) [periplasm] => KDO(2)-lipid IV(A) [extracellular space] | several | - | - | -
PHEMEtiex: Protoheme transport irreversible out via diffusion (periplasm to extracellular) | Protoheme [periplasm] => Protoheme [extracellular space] | several | - | - | -
SALCHS4FEtonex: Salmochelin S4 Fe III transport via ton system extracellular | H+ [periplasm] + Salmochelin-S4-Fe-III [extracellular space] => H+ [cytosol] + Salmochelin-S4-Fe-III [periplasm] | several | - | - | -
TOLtex: Toluene  outer membrane porin transport | Toluene [extracellular space] <=> Toluene [periplasm] | several | - | WP_065318221.1 or WP_065320092.1 | -